A KEGG organism pathway
Organism: Rhodoferax lithotrophicus (Prokaryotes > Bacteria > Betaproteobacteria > Rhodoferax)
The steps and any description are KEGG's general ones. This genome's genes are matched to them by orthology.
Only part of this genome's gene assignments is listed here.

Reactions:
  Sulfate => Adenylyl sulfate. ATP + Sulfate <=> Diphosphate + Adenylyl sulfate (R00529, EC 2.7.7.4). Catalysed by sulfate adenylyltransferase subunit 1: MIZ03_3416; sulfate adenylyltransferase subunit 2: MIZ03_3414.

This pathway is Monobactam biosynthesis - Rhodoferax lithotrophicus.
KEGG pathway rlh00261
Class: Metabolism > Biosynthesis of other secondary metabolites

Monobactams are beta-lactam antibiotics containing a monocyclic beta-lactam nucleus, which is structurally different from penicillin and cephalosporin core structures with another fused ring. This diagram shows biosynthesis of nocardicin A, a naturally occurring monobactam, via the pentapeptide formed by condensation of L-4-hydroxyphenylglycine (L-pHPG), L-arginine and L-serine. Other naturally occurring monobactams are also shown but the biosynthetic pathway is not yet fully characterized. Sulfazecin and other 3-aminomonobactamic acid derivatives are derived from serine or threonine, and tabtoxinine-beta-lactam is a phytotoxin. Aztreonam, a synthetic monobactam originally isolated as SQ 26,180 from Chromobacterium violaceum, is the first clinically used monobactam.
